EMBL GEMs bacterium MS4: Exchange and demand reactions
Organism: bacterium MS4
175 reactions.

Boundary reactions, extracellular space, both ways: D-Glucose; H2O; 2-Dehydro-D-gluconate; H+; 2 Hydroxymethyl phenol; 2-Phosphoglycolate; L-Leucine; 3 Hydroxyphenylacetic acid; 3-Methylbutanoic acid; 4-Aminobenzoate; 4-Hydroxybenzaldehyde; 4-Hydroxybenzoate; L-Alanine; 4-Hydroxy-L-threonine; Chloride; 5-Methylthio-D-ribose; 6-Phospho-D-gluconate; L-Arabinose; 4-Aminobutanoate; Acetoacetate; Acetaldehyde; N-Acetyl-D-glucosamine; Acetate; Choline; N-Acetyl-D-mannosamine; Phosphate; Riboflavin; Ammonium; L-Malate; D-Alanyl-D-alanine; L-Cysteine; D-Alanine; L-Glutamine; Glycine; L-Threonine; L-Arginine; D-Allose; Allantoin; Cys-Gly; Maltose; D Arabinose; Fe3+; Arbutin; L-Lysine; Ornithine; L-Phenylalanine; Arsenite; Arsenate; Potassium; L-Proline; Beta-Alanine; Cellobiose; Methanol; Alpha Methyl D glucoside; Beta Methylglucoside; Butyrate (n-C4:0); Benzaldehyde; Benzoate; Calcium; 1,5-Diaminopentane; N,N'-diacetylchitobiose; Citrate; Magnesium; Mn2+; Co2+; Zinc; Succinate; Formate; CO2; Cu2+; O2; L-Cystathionine; L-Glutamate; 2-Dehydro-3-deoxy-D-gluconate; D-Lactate; Deoxyribose; D-Serine; 1-deoxy-D-xylulose; Ethanolamine; Ethanol; H2; Fe2+; D-Fructose; Fumarate; D-Galactose; D-Galactonate; D Galactarate; D-Galactarate; Galactitol; D-Glucosamine; Reduced glutathione; D Gluconate; D-Glucarate; D-Glucuronate; Beta-1,3/1,4-glucan (Barley, n=6, Glc beta1->3,4 Glc); Beta-1,3/1,4-glucan (Barley, n=4, Glc beta1->3,4 Glc); Glycerol 3-phosphate; D-Glyceraldehyde; Glycine betaine; Glycerol; Oxidized glutathione; Hydrogen peroxide; Guanine; Hydrogen sulfide; 3-hydroxycinnamic acid; L-Histidine; 4-Hydroxyphenylacetate; 3-(3-hydroxy-phenyl)propionate; Hydroquinone; Hypoxanthine; Taurine; Isobutyrate; L-Isoleucine; Lactose; Laminaribiose; Maltoheptaose; D-Mannose; Two linked disacharide pentapeptide murein units (uncrosslinked, middle of chain); Two disacharide linked murein units, pentapeptide crosslinked tetrapeptide (A2pm->D-ala) (middle of chain); Two disacharide linked murein units, pentapeptide corsslinked tripeptide (A2pm->A2pm) (middle of chain); Three linked disacharide pentapeptide murein units (uncrosslinked, middle of chain); Three disacharide linked murein units (pentapeptide crosslinked tetrapeptide (A2pm->D-ala) tetrapeptide corsslinked tetrapeptide (A2pm->D-ala)) (middle of chain); Two disacharide linked murein units, tetrapeptide corsslinked tetrapeptide (A2pm->D-ala) (middle of chain); Three disacharide linked murein units (tetrapeptide crosslinked tetrapeptide (A2pm->D-ala) & tetrapeptide corsslinked tetrapeptide (A2pm->D-ala)) (middle of chain); Two linked disacharide pentapeptide and tetrapeptide murein units (uncrosslinked, middle of chain); Two linked disacharide tetrapeptide murein units (uncrosslinked, middle of chain); Two linked disacharide tetrapeptide and tripeptide murein units (uncrosslinked, middle of chain); Two linked disacharide pentapeptide and tripeptide murein units (uncrosslinked, middle of chain); Melibiose; L-Methionine; Molybdate; Undecaprenyl-diphospho-N-acetylmuramoyl-(N-acetylglucosamine)-L-ala-D-glu-meso-2,6-diaminopimeloyl-D-ala-D-ala; Undecaprenyl diphosphate; Methanesulfonate; Nitrous oxide; NMN; Nitrite; Nitrate; Nitric oxide; Undecaprenyl diphosphate galactose-rhamnose-mannose-abequose-acetyl; Phenylacetic acid; Propionate (n-C3:0); L-Prolinylglycine; Putrescine; Pyruvate; Sulfate; L-Tryptophan; L-Tyrosine; L-Valine; Raffinose.
Boundary reactions, extracellular space, both ways: Spermidine; Urea; D-Ribose; L-Rhamnose; Salicin; D-Sorbitol; Sulfite; Sulfur; Sucrose; Tetrathionate; Toluene; Trehalose; Thiosulfate; Undecaprenyl phosphate; Uracil; Xylotriose; D-Xylose; Xylobiose; L-Xylulose.
Boundary reactions, cytosol, leaves the system: 4-Hydroxy-benzyl alcohol; 5'-deoxyribose; Aminoacetaldehyde; 4-hydroxy-5-methyl-3(2H)-furanone; Molybdate; Siroheme.